Butanoate metabolism - Sinorhizobium medicae
KEGG pathway smd00650
Organism: Sinorhizobium medicae (Prokaryotes > Bacteria > Alphaproteobacteria > Sinorhizobium)
The steps and any description are KEGG's general ones. This genome's genes are matched to them by orthology.
Class: Metabolism > Carbohydrate metabolism

[GABA (gamma-Aminobutyrate) shunt (module M00027, partly present)]
1) L-Glutamate => 4-Aminobutanoate. Reaction R00261. No gene is listed for this step.
2) 4-Aminobutanoate <=> Succinate semialdehyde. 4-Aminobutanoate + 2-Oxoglutarate <=> Succinate semialdehyde + L-Glutamate (R01648, EC 2.6.1.19). Catalysed by 4-aminobutyrate aminotransferase: Smed_4677, Smed_5339. Alternatively: 4-Aminobutanoate + Pyruvate <=> Succinate semialdehyde + L-Alanine (R10178, EC 2.6.1.96). Catalysed by 4-aminobutyrate---pyruvate transaminase: Smed_3738.
3) Succinate semialdehyde => Succinate. Succinate semialdehyde + NAD+ + H2O <=> Succinate + NADH + H+ (R00713, EC 1.2.1.16). Catalysed by succinate-semialdehyde dehydrogenase / glutarate-semialdehyde dehydrogenase: Smed_3739, Smed_4676, Smed_5600, Smed_5259, Smed_6245, Smed_3222. Alternatively: Succinate semialdehyde + NADP+ + H2O <=> Succinate + NADPH + H+ (R00714, EC 1.2.1.16, 1.2.1.79). Catalysed by succinate-semialdehyde dehydrogenase / glutarate-semialdehyde dehydrogenase: Smed_3739, Smed_4676, Smed_5600, Smed_5259, Smed_6245, Smed_3222.

[Ketone body biosynthesis, acetyl-CoA => acetoacetate/3-hydroxybutyrate/acetone (module M00088, partly present)]
1) Acetyl-CoA <=> Acetoacetyl-CoA. 2 Acetyl-CoA <=> CoA + Acetoacetyl-CoA (R00238, EC 2.3.1.9). Catalysed by acetyl-CoA C-acetyltransferase: Smed_0145, Smed_3117, Smed_5096, Smed_1439, Smed_0499.
2) Acetoacetyl-CoA + Acetyl-CoA => (S)-3-Hydroxy-3-methylglutaryl-CoA. Reaction R01978. No gene is listed for this step.
3) (S)-3-Hydroxy-3-methylglutaryl-CoA => Acetoacetate + Acetyl-CoA. (S)-3-Hydroxy-3-methylglutaryl-CoA <=> Acetyl-CoA + Acetoacetate (R01360, EC 4.1.3.4). Catalysed by hydroxymethylglutaryl-CoA lyase: Smed_4536.
4) Acetoacetate <=> (R)-3-Hydroxybutanoate. (R)-3-Hydroxybutanoate + NAD+ <=> Acetoacetate + NADH + H+ (R01361, EC 1.1.1.30). Catalysed by 3-hydroxybutyrate dehydrogenase: Smed_4500.
5) From the product of step 3: Acetoacetate => Acetone. Reaction R01366. No gene is listed for this step.

[Further reactions]
  Acetoacetate => Acetoacetyl-CoA. ATP + Acetoacetate + CoA <=> AMP + Diphosphate + Acetoacetyl-CoA (R01357, EC 6.2.1.16). Catalysed by acetoacetyl-CoA synthetase: Smed_0315.
  Succinate <=> Fumarate. Quinone + Succinate <=> Hydroquinone + Fumarate (R02164, EC 1.3.5.1). Catalysed by succinate dehydrogenase flavoprotein subunit: Smed_2957; succinate dehydrogenase iron-sulfur subunit: Smed_2956; succinate dehydrogenase cytochrome b subunit: Smed_2959; succinate dehydrogenase membrane anchor subunit: Smed_2958.
  (R)-Malate <=> Pyruvate. (R)-Malate + NAD+ <=> Pyruvate + CO2 + NADH + H+ (R00215, EC 1.1.1.83). Catalysed by tartrate dehydrogenase/decarboxylase / D-malate dehydrogenase: Smed_5601.
  Pyruvate => (S)-2-Acetolactate. (S)-2-Acetolactate + CO2 <=> 2 Pyruvate (R00226, EC 2.2.1.6). Catalysed by acetolactate synthase I/II/III large subunit: Smed_2121, Smed_0179, Smed_0749, Smed_2008; acetolactate synthase I/III small subunit: Smed_2007.
  (R)-Acetoin <=> (R,R)-Butane-2,3-diol. (R,R)-Butane-2,3-diol + NAD+ <=> (R)-Acetoin + NADH + H+ (R02946, EC 1.1.1.4). Catalysed by (R,R)-butanediol dehydrogenase / meso-butanediol dehydrogenase / diacetyl reductase: Smed_4034; meso-butanediol dehydrogenase / (S,S)-butanediol dehydrogenase / diacetyl reductase: Smed_3132, Smed_3033.
  Diacetyl => (R)-Acetoin. (R)-Acetoin + NAD+ <=> Diacetyl + NADH + H+ (R02855, EC 1.1.1.303). Catalysed by (R,R)-butanediol dehydrogenase / meso-butanediol dehydrogenase / diacetyl reductase: Smed_4034; meso-butanediol dehydrogenase / (S,S)-butanediol dehydrogenase / diacetyl reductase: Smed_3132, Smed_3033.
  Diacetyl => (S)-Acetoin. Diacetyl + NADH + H+ <=> (S)-Acetoin + NAD+ (R09078, EC 1.1.1.304). Catalysed by meso-butanediol dehydrogenase / (S,S)-butanediol dehydrogenase / diacetyl reductase: Smed_3132, Smed_3033.
  (S)-Acetoin <=> (S,S)-Butane-2,3-diol. (S,S)-Butane-2,3-diol + NAD+ <=> (S)-Acetoin + NADH + H+ (R03707, EC 1.1.1.76). Catalysed by meso-butanediol dehydrogenase / (S,S)-butanediol dehydrogenase / diacetyl reductase: Smed_3132, Smed_3033.
  Crotonoyl-CoA <=> (S)-3-Hydroxybutanoyl-CoA. (S)-3-Hydroxybutanoyl-CoA <=> Crotonoyl-CoA + H2O (R03026, EC 4.2.1.150, 4.2.1.17). Catalysed by enoyl-CoA hydratase: Smed_3574; short-chain-enoyl-CoA hydratase: Smed_3172, Smed_2206; 3-hydroxyacyl-CoA dehydrogenase / enoyl-CoA hydratase / 3-hydroxybutyryl-CoA epimerase: Smed_0144.
  (S)-3-Hydroxybutanoyl-CoA <=> Acetoacetyl-CoA. (S)-3-Hydroxybutanoyl-CoA + NAD+ <=> Acetoacetyl-CoA + NADH + H+ (R01975, EC 1.1.1.35). Catalysed by 3-hydroxyacyl-CoA dehydrogenase / enoyl-CoA hydratase / 3-hydroxybutyryl-CoA epimerase: Smed_0144; 3-hydroxyacyl-CoA dehydrogenase: Smed_4155.
  (S)-3-Hydroxybutanoyl-CoA <=> Acetoacetyl-CoA. (S)-3-Hydroxybutanoyl-CoA + NADP+ <=> Acetoacetyl-CoA + NADPH + H+ (R01976, EC 1.1.1.157). Catalysed by 3-hydroxybutyryl-CoA dehydrogenase: Smed_2534.
  (S)-3-Hydroxybutanoyl-CoA <=> (R)-3-Hydroxybutanoyl-CoA (R03276, EC 5.1.2.3). Catalysed by 3-hydroxyacyl-CoA dehydrogenase / enoyl-CoA hydratase / 3-hydroxybutyryl-CoA epimerase: Smed_0144.
  (R)-3-Hydroxybutanoyl-CoA <=> Acetoacetyl-CoA. (R)-3-Hydroxybutanoyl-CoA + NADP+ <=> Acetoacetyl-CoA + NADPH + H+ (R01977, EC 1.1.1.36). Catalysed by acetoacetyl-CoA reductase: Smed_3116.
  (R)-3-Hydroxybutanoyl-CoA <=> Poly-beta-hydroxybutyrate. n (R)-3-Hydroxybutanoyl-CoA <=> Poly-beta-hydroxybutyrate + n CoA (R04254, EC 2.3.1.304). Catalysed by poly[(R)-3-hydroxyalkanoate] polymerase subunit PhaC: Smed_1456.
  Poly-beta-hydroxybutyrate <=> (R)-3-((R)-3-Hydroxybutanoyloxy)butanoate. Poly-beta-hydroxybutyrate + H2O <=> Poly[(R)-3-hydroxybutanoate]x + (R)-3-((R)-3-Hydroxybutanoyloxy)butanoate (R05118, EC 3.1.1.75). Catalysed by poly(3-hydroxybutyrate) depolymerase: Smed_3233.
  Maleic acid <=> Fumarate (R01087, EC 5.2.1.1). Catalysed by maleate isomerase: Smed_3696.
  meso-2,3-Butanediol <=> (S)-Acetoin. meso-2,3-Butanediol + NAD+ <=> (S)-Acetoin + NADH + H+ (R10504, EC 1.1.1.-). Catalysed by (R,R)-butanediol dehydrogenase / meso-butanediol dehydrogenase / diacetyl reductase: Smed_4034.
  meso-2,3-Butanediol <=> (R)-Acetoin. meso-2,3-Butanediol + NAD+ <=> (R)-Acetoin + NADH + H+ (R10505, EC 1.1.1.-). Catalysed by meso-butanediol dehydrogenase / (S,S)-butanediol dehydrogenase / diacetyl reductase: Smed_3132, Smed_3033.

[Compounds on the reference map, across all species]
Pyruvate; Acetyl-CoA; L-Glutamate; 2-Oxoglutarate; Succinate; Succinyl-CoA; Fumarate; Methanol; Butanoyl-CoA; Acetoacetate; Acetone; Succinate semialdehyde; Butanoic acid; Acetoacetyl-CoA; 4-Aminobutanoate; (S)-3-Hydroxy-3-methylglutaryl-CoA; (R)-Malate; Diacetyl; (R)-Acetoin; Crotonoyl-CoA; 4-Hydroxybutanoic acid; (R)-3-Hydroxybutanoate; (S)-3-Hydroxybutanoyl-CoA; Maleic acid; Butanal; (S)-Acetoin; Propan-2-ol; Vinylacetyl-CoA; Glutaconyl-1-CoA; Butanoylphosphate; 2-Hydroxyglutarate; (R,R)-Butane-2,3-diol; (S,S)-Butane-2,3-diol; 2-Hydroxyglutaryl-CoA; (R)-3-Hydroxybutanoyl-CoA; (R)-3-((R)-3-Hydroxybutanoyloxy)butanoate; (S)-2-Acetolactate; 1-Butanol; Poly-beta-hydroxybutyrate; 3-Butynoate; 3-Butyn-1-al; 3-Butyn-1-ol; 4-Hydroxybutyryl-CoA; Methyl acetate; meso-2,3-Butanediol; Propane; Butane

[Related pathways]
  Glycolysis / Gluconeogenesis; Citrate cycle (TCA cycle); Alanine, aspartate and glutamate metabolism; Arginine and proline metabolism; Pyruvate metabolism; Vitamin B6 metabolism
